Organism: Selaginella moellendorffii
Source: MapMan bin assignment (PLAZA 5.0)

Genes assigned to this bin (1):
- SMO331G0088

MapMan bin: Protein biosynthesis > ribosome biogenesis > large ribosomal subunit (LSU) > LSU processome > pre-60S ribosomal subunit nuclear assembly > assembly factor (SSF1)
Identifier: 17.1.2.2.1.1
Parent bin: Protein biosynthesis > ribosome biogenesis > large ribosomal subunit (LSU) > LSU processome > pre-60S ribosomal subunit nuclear assembly
